A KEGG organism pathway
Organism: Paracoccus homiensis (Prokaryotes > Bacteria > Alphaproteobacteria > Paracoccus)
Genes are placed on KEGG's reference pathway by orthology. The organism may not use every step.
Only part of this genome's gene assignments is listed here.

Reactions
- Glycine => L-Serine. 5,10-Methylenetetrahydrofolate + Glycine + H2O <=> Tetrahydrofolate + L-Serine (R00945, EC 2.1.2.1). Catalysed by glycine hydroxymethyltransferase: glyA (ACLISE_02655), glyA (ACLISE_07100).
- 2-Phospho-D-glycerate <=> Phosphoenolpyruvate. 2-Phospho-D-glycerate <=> Phosphoenolpyruvate + H2O (R00658, EC 4.2.1.11). Catalysed by enolase 1/2/3: eno (ACLISE_06435), eno (ACLISE_15730).
- Oxaloacetate => (S)-Malate. (S)-Malate + NAD+ <=> Oxaloacetate + NADH + H+ (R00342, EC 1.1.1.37). Catalysed by malate dehydrogenase: mdh (ACLISE_07350).
- (2R)-3-Sulfolactate => 3-Sulfopyruvate. (2R)-3-Sulfolactate + NAD+ <=> 3-Sulfopyruvate + NADH + H+ (R07136, EC 1.1.1.37). Catalysed by malate dehydrogenase: mdh.
- D-Fructose 1,6-bisphosphate => D-Fructose 6-phosphate. D-Fructose 1,6-bisphosphate + H2O <=> D-Fructose 6-phosphate + Orthophosphate (R00762, EC 3.1.3.11). Catalysed by fructose-1,6-bisphosphatase II / sedoheptulose-1,7-bisphosphatase: glpX (ACLISE_11070).
- O-Phospho-L-serine => L-Serine. O-Phospho-L-serine + H2O <=> L-Serine + Orthophosphate (R00582, EC 3.1.3.3). Catalysed by phosphoserine phosphatase: serB (ACLISE_11750).
- L-Serine => 5,10-Methylenetetrahydromethanopterin. L-Serine + 5,6,7,8-Tetrahydromethanopterin <=> 5,10-Methylenetetrahydromethanopterin + Glycine + H2O (R09099, EC 2.1.2.1). Catalysed by glycine hydroxymethyltransferase: glyA.
- 2-Phospho-D-glycerate <=> 3-Phospho-D-glycerate (R01518, EC 5.4.2.12). Catalysed by 2,3-bisphosphoglycerate-independent phosphoglycerate mutase: gpmI (ACLISE_11110).
- Formate => CO2. Formate + NAD+ <=> H+ + CO2 + NADH (R00519, EC 1.17.1.9). Catalysed by formate dehydrogenase major subunit: fdhF (ACLISE_08100), fdnG (ACLISE_11635).
- Formaldehyde <=> S-(Hydroxymethyl)glutathione. Glutathione + Formaldehyde <=> S-(Hydroxymethyl)glutathione (R06982, EC 4.4.1.22). Catalysed by S-(hydroxymethyl)glutathione synthase: gfa (ACLISE_13590).
- S-Formylglutathione => Formate. S-Formylglutathione + H2O <=> Formate + Glutathione (R00527, EC 3.1.2.12). Catalysed by S-formylglutathione hydrolase: fghA (ACLISE_13605).

Name of this pathway: Methane metabolism - Paracoccus homiensis
KEGG pathway phoi00680
Class: Metabolism > Energy metabolism
